Organism: Daucus carota
Source: MapMan bin assignment (PLAZA 5.0)

Genes assigned to this bin (1):
- DCAR_006596

MapMan bin: Nucleotide metabolism > pyrimidines > de novo biosynthesis > UMP synthase
Identifier: 6.2.1.5
Parent bin: Nucleotide metabolism > pyrimidines > de novo biosynthesis
